Organism: Rattus norvegicus (translated from human by orthology)
Evidence: text mining, prediction, high-throughput screens or automatic expansion of pathway diagrams; not curated as such by hand

Text-mined or predicted regulation:
F7FJ32 acts on [this gene product] [REACH, Sparser; PMID 25738875]
Ppard induces transcription of [this gene product] [GEREDB; PMID 14748722, 16581799, 19935699]
Tfap2a induces transcription of [this gene product] [ExTRI; PMID 19147542, 19176380, 24361375]
Sp1 (Transcription factor Sp1) induces transcription of [this gene product] [ExTRI; PMID 19176380, 24361375]
Fos (Protein c-Fos) induces transcription of [this gene product] [ExTRI; PMID 16978906]
Jun (Transcription factor Jun) induces transcription of [this gene product] [ExTRI; PMID 21898398]
Klf5 induces transcription of [this gene product] [ExTRI; PMID 18450752]
Rel induces transcription of [this gene product] [ExTRI; PMID 19334037]
Rela induces transcription of [this gene product] [ExTRI; PMID 21278793]
Tbp induces transcription of [this gene product] [ExTRI; PMID 12020826]
Tp53 (Cellular tumor antigen p53) induces transcription of [this gene product] [ExTRI; PMID 19334037]
Transcription factors without a cited paper, each regulates transcription of [this gene product]: A0A8I5ZMQ8 [PAZAR, DoRothEA confidence D]; A0A8I6AE94 [ReMap, DoRothEA confidence D]; Myc [RegNetwork, TRED, DoRothEA confidence D]; Sp2 [ENCODE-proximal]

Target: Ilk
Identifier: A0A8I6AP40